EMBL GEMs Roseiflexus castenholzii DSM 13941: genome-scale metabolic model of Roseiflexus castenholzii DSM 13941
Built automatically with CarveMe from the RefSeq genome (Machado et al. 2018, PMID 30192979).

The model has 1454 reactions, 1044 metabolites and 771 genes. Metabolites by compartment: cytosol 781, periplasm 141, extracellular space 122.
The model file names no subsystems; reactions are grouped by the subsystem or pathway that their identifiers have in BiGG, VMH, KEGG or MetaCyc, so a group may be only a fragment of its pathway.

Subsystems (reactions, genes):
- Exchange and demand reactions: 123, 0
- Cell Envelope Biosynthesis: 111, 43
- Transport, Inner Membrane: 100, 46
- Cofactor and Prosthetic Group Biosynthesis: 97, 83
- Alternate Carbon Metabolism: 95, 103
- Glycerophospholipid metabolism: 94, 11
- Nucleotide Salvage Pathway: 91, 50
- Transport: 58, 48
- Membrane Lipid Metabolism: 49, 26
- Transport, Outer Membrane Porin: 33, 1
- Arginine and proline metabolism: 31, 34
- Inorganic Ion Transport and Metabolism: 30, 23
- Murein Recycling: 25, 18
- Purine and Pyrimidine Biosynthesis: 24, 25
- Reactions with no subsystem: 24, 17
- Tyrosine, Tryptophan, and Phenylalanine Metabolism: 22, 30
- Transport, extracellular: 21, 16
- Valine, leucine, and isoleucine metabolism: 18, 22
- Glycolysis / Gluconeogenesis: 17, 28
- Methionine Metabolism: 16, 15
- Oxidative Phosphorylation: 16, 17
- Cysteine Metabolism: 12, 15
- Histidine metabolism: 11, 11
- Amino acids and related molecules: 11, 6
- Pyruvate metabolism: 10, 15
- Folate Metabolism: 10, 9
- Pentose phosphate pathway: 10, 8
- Transport, Outer Membrane: 9, 2
- Carbohydrates and related molecules: 9, 7
- Citric Acid Cycle: 8, 11
- Alanine and Aspartate Metabolism: 8, 14
- Threonine and Lysine Metabolism: 8, 9
- Anaplerotic Reactions: 8, 9
- 4 hydroxyphenylacetate catabolism: 7, 6
- Murein Biosynthesis: 7, 4
- Vitamins and Cofactor Biosynthesis: 7, 5
- Nitrogen metabolism: 7, 6
- Valine, leucine and isoleucine degradation: 7, 7
- Glycine and Serine Metabolism: 7, 10
- Lipids: 6, 6
- Lysine metabolism: 6, 4
- Sterol Biosynthesis: 6, 3
- Energy Metabolism: 6, 5
- Central Metabolism: 6, 12
- Nucleotides and nucleic acids: 5, 2
- Aromatic Compounds Degradation, B Ketoadipate pathway: 5, 3
- Aromatic Compound degradation: 5, 2
- Aromatic Compounds Degradation, Toluene Pathway: 5, 4
- Amino Acid Metabolism: 5, 5
- Glyoxylate and dicarboxylate metabolism: 5, 7
- NAD Metabolism: 5, 4
- TCA cycle: 4, 4
- Purine metabolism: 4, 3
- Methylglyoxal Metabolism: 4, 5
- Glycine, serine and threonine metabolism: 4, 2
- Galactose metabolism: 4, 3
- Xylan Metabolism: 4, 2
- Lipopolysaccharide Biosynthesis / Recycling: 4, 0
- Glycolysis: 3, 2
- Aromatic Acid Breakdown: 3, 4
- Tyrosine metabolism: 3, 2
- Pentose and glucuronate interconversions: 3, 2
- Fatty Acid Degradation: 3, 7
- Butanoate metabolism: 3, 2
- Nucleotide Metabolism: 3, 4
- Pyrimidine metabolism: 3, 3
- Fatty acid activation: 3, 4
- Glutamate metabolism: 3, 4
- Glycine, serine, alanine, and threonine metabolism: 3, 3
- Mannan Metabolism: 3, 1
- Coenzymes and prosthetic groups: 3, 2
- Propanoate metabolism: 2, 2
- Nucleotides: 2, 2
- Purine synthesis: 2, 1
- Glycerolipid metabolism: 2, 3
- Sulfur metabolism: 2, 1
- Starch and sucrose metabolism: 2, 6
- Cellulose Metabolism: 2, 1
- Other Amino Acid Metabolism: 2, 2
- Folate biosynthesis: 2, 1
- Glucan Metabolism: 2, 2
- Glyoxylate Metabolism: 2, 2
- Glutathione metabolism: 2, 2
- Fructose and mannose metabolism: 2, 3
- Mannitol Metabolism: 2, 1
- Biomass and maintenance functions: 2, 3
- Gluconeogenesis: 2, 2
- Respiration: 2, 2
- 1 2 Propanediol Catabolism: 1, 0
- Ubiquinone and other terpenoid-quinone biosynthesis: 1, 1
- Benzoate degradation: 1, 3
- Carbohydrate Metabolism: 1, 0
- Pyruvate Met: 1, 1
- IMP Biosynthesis: 1, 2
- Redox Metabolism: 1, 1
- Ubiquinone Biosynthesis: 1, 1
- Starch metabolism: 1, 1
- Urea cycle/amino group metabolism: 1, 1
- Other function: 1, 0
- Transport, ABC system: 1, 0
- Alternate Carbon and Nitrogen source, Amines and Polyamines Metabolism: 1, 1
- UTP/CTP de novo Synthesis: 1, 1
- Pyrimidine catabolism: 1, 1
- Methane metabolism: 1, 2
- Putative Transporters: 1, 0
- Membrane Metabolism: 1, 0
- Glycogen Metabolism: 1, 1
- Hydrogen production: 1, 5
- Terpenoid backbone biosynthesis: 1, 1
- Channel-type facilitator: 1, 6
- Laminarine Metabolism: 1, 2
- Inositol phosphate metabolism: 1, 1
- Other: 1, 0
- CoA Biosynthesis: 1, 1
- Vitamin B6 metabolism: 1, 2
- Pyridoxine Metabolism: 1, 1
- Raffinose Metabolism: 1, 1
- Alternate Carbon source: 1, 1
- Secondary transporters: 1, 1
- Glycogen and sucrose metabolism: 1, 1
- Lipopolysaccharide biosynthesis: 1, 1
- Cofactor and Prosthetic Group Metabolism: 1, 3
- Thiamine metabolism: 1, 1
- Tryptophan metabolism: 1, 4
- Aminosugar metabolism: 1, 1

Biomass reaction Biomass reaction: 0.000215957 10-Formyltetrahydrofolate + 0.497466 L-Alanine + 0.000215957 S-Adenosyl-L-methionine + 0.286451 L-Arginine + 0.233442 L-Asparagine + 0.233442 L-Aspartate + 52.4155 ATP + 0.00504062 Calcium + 0.00504062 Chloride + 0.000557809 Coenzyme A + 9.68419e-05 Co2+ + 0.129292 CTP + 0.000686609 Cu2+ + 0.0886878 L-Cysteine + 0.0253397 DATP + 0.0261638 DCTP + 0.0261638 DGTP + 0.0253397 DTTP + 0.000215957 Flavin adenine dinucleotide oxidized + 0.00650293 Fe2+ + 0.00756142 Fe3+ + 0.254849 L-Glutamine + 0.254849 L-Glutamate + 0.59329 Glycine + 0.208303 GTP + 47.0666 H2O + 0.0917461 L-Histidine + 0.281354 L-Isoleucine + 0.189029 Potassium + 0.436303 L-Leucine + 0.332324 L-Lysine + 0.148832 L-Methionine + 0.00840103 Magnesium + 0.000215957 5,10-Methylenetetrahydrofolate + 0.000669178 Mn2+ + 9.68419e-05 Menaquinol 8 + 0.00177318 Nicotinamide adenine dinucleotide + 0.000432883 Nicotinamide adenine dinucleotide phosphate + 0.179414 L-Phenylalanine + 0.214074 L-Proline + 0.000215957 Pyridoxal 5'-phosphate + 0.000215957 Riboflavin + 0.208977 L-Serine + 0.004201 Sulfate + 0.000215957 5,6,7,8-Tetrahydrofolate + 0.000215957 Thiamine diphosphate + 0.245675 L-Threonine + 0.0550478 L-Tryptophan + 0.133541 L-Tyrosine + 0.0968419 Undecaprenyl-diphospho-N-acetylmuramoyl-(N-acetylglucosamine)-L-ala-D-glu-meso-2,6-diaminopimeloyl-D-ala-D-ala + 0.139553 UTP + 0.409798 L-Valine + 0.000330231 Zinc => 52.2462 ADP + 52.2462 H+ + 52.242 Phosphate + 0.749462 Diphosphate